Thiamine diphosphate biosynthesis in Atopomonas hussainii

Class: Cofactor biosynthesis. Proteins placed by automatic annotation (unreviewed entries).

Sub-pathway: thiamine phosphate from 4-amino-2-methyl-5-diphosphomethylpyrimidine and 4-methyl-5-(2-phosphoethyl)-thiazole
Step 1 of 1: thiamine phosphate synthase (EC 2.5.1.3). Genes: thiE (SAMN05216214_107145, A0A1H7LWB1)
  2-[(2R,5Z)-2-carboxy-4-methylthiazol-5(2H)-ylidene]ethyl phosphate + 4-amino-2-methyl-5-(diphosphooxymethyl)pyrimidine + 2 H(+) = thiamine phosphate + CO2 + diphosphate [RHEA:47844]
  2-(2-carboxy-4-methylthiazol-5-yl)ethyl phosphate + 4-amino-2-methyl-5-(diphosphooxymethyl)pyrimidine + 2 H(+) = thiamine phosphate + CO2 + diphosphate [RHEA:47848]
  4-methyl-5-(2-phosphooxyethyl)-thiazole + 4-amino-2-methyl-5-(diphosphooxymethyl)pyrimidine + H(+) = thiamine phosphate + diphosphate [RHEA:22328]

Sub-pathway: thiamine diphosphate from thiamine phosphate
Step 1 of 1: thiamine-phosphate kinase (EC 2.7.4.16). Genes: thiL (SAMN05216214_104215, A0A1H7JA76)
  thiamine phosphate + ATP = thiamine diphosphate + ADP [RHEA:15913]

Not placed at a step:
Member: tRNA uracil 4-sulfurtransferase (EC 2.8.1.4). Genes: thiI (SAMN05216214_103122, A0A1H7HX97)
  [ThiI sulfur-carrier protein]-S-sulfanyl-L-cysteine + a uridine in tRNA + 2 reduced [2Fe-2S]-[ferredoxin] + ATP + H(+) = [ThiI sulfur-carrier protein]-L-cysteine + a 4-thiouridine in tRNA + 2 oxidized [2Fe-2S]-[ferredoxin] + AMP + diphosphate [RHEA:24176]
  [ThiS sulfur-carrier protein]-C-terminal Gly-Gly-AMP + S-sulfanyl-L-cysteinyl-[cysteine desulfurase] + AH2 = [ThiS sulfur-carrier protein]-C-terminal-Gly-aminoethanethioate + L-cysteinyl-[cysteine desulfurase] + A + AMP + 2 H(+) [RHEA:43340]
Member: phosphomethylpyrimidine synthase (EC 4.1.99.17). Genes: thiC (SAMN05216214_11321, A0A1H7QPW9)
  5-amino-1-(5-phospho-beta-D-ribosyl)imidazole + S-adenosyl-L-methionine = 4-amino-2-methyl-5-(phosphooxymethyl)pyrimidine + CO + 5'-deoxyadenosine + formate + L-methionine + 3 H(+) [RHEA:24840]
Member: thiazole synthase (EC 2.8.1.10). Genes: thiG (SAMN05216214_103228, A0A1H7IDZ7)
  [ThiS sulfur-carrier protein]-C-terminal-Gly-aminoethanethioate + 2-iminoacetate + 1-deoxy-D-xylulose 5-phosphate = [ThiS sulfur-carrier protein]-C-terminal Gly-Gly + 2-[(2R,5Z)-2-carboxy-4-methylthiazol-5(2H)-ylidene]ethyl phosphate + 2 H2O + H(+) [RHEA:26297]
Other members. Genes: SAMN05216214_107144 (A0A1H7LW70)
